Ubiquinone and other terpenoid-quinone biosynthesis in unclassified Ruminococcaceae (metagenomic species pangenome msp_1039)
Subsystem of Gut microbiome atlas model msp_1039, a genome-scale metabolic model of unclassified Ruminococcaceae (metagenomic species pangenome msp_1039). It holds 4 reactions.
The model file names no subsystems; reactions are grouped by the subsystem or pathway that their identifiers have in BiGG, VMH, KEGG or MetaCyc, so a group may be only a fragment of its pathway.

reaction | equation | compartment | EC | gene rule | PMID
rxn00527: L-Tyrosine:2-oxoglutarate aminotransferase | 2-Oxoglutarate + L-Tyrosine ⇌ L-Glutamate + p-hydroxyphenylpyruvate | cytosol | 2.6.1.1, 2.6.1.1, 2.6.1.9, 2.6.1.5, 2.6.1.57, 2.6.1.9 | - | -
rxn03397 | S-Adenosyl-L-methionine + 2-Octaprenyl-6-methoxy-1,4-benzoquinone → S-Adenosyl-homocysteine + H+ + 2-Octaprenyl-3-methyl-6-methoxy-1,4-benzoquinone | cytosol | 2.1.1.- | - | -
rxn04674 | S-Adenosyl-L-methionine + Demethylphylloquinone → S-Adenosyl-homocysteine + H+ + Vitamin K1 | cytosol | 2.1.1.- | - | -
rxn06831: s-adenosylmethione:2-demethylmenaquinol methyltransferase | S-Adenosyl-L-methionine + H+ + 2dmmq7 → S-Adenosyl-homocysteine + mql7 | cytosol | 2.1.1.- | - | -